Recruitment and ATM-mediated phosphorylation of repair and signaling proteins at DNA double strand breaks

Organism: Dictyostelium discoideum
Source: Reactome R-DDI-5693565

Inferred computationally, by protein orthology, from the curated human pathway; names of forms and residue numbers follow that pathway's proteins.

Parent pathway: DNA Double Strand Break Response

References, PMID: 19001859, 18483401, 19092802, 10802669, 14695167, 18006705, 10550055, 12364621, 16651405, 22373579, 18077395, 11025670, 15201865, 19203579, 20023648, 19203578, 17525340, 9488723, 23333306, 18001824, 17553757, 19234442, 18001825, 11571274, 22234877, 14532133, 22589545, 12949583, 10866324, 16377563, 21293379

Steps in order:

(1) BRCA1 forms a heterodimer with BARD1
Equation: BRCA1 (DDB_G0293300) + BARD1 (DDB_G0279589) -> BRCA1:BARD1
Takes place in: nucleoplasm
Where:
  BRCA1:BARD1 = complex of BRCA1 (DDB_G0293300), BARD1 (DDB_G0279589)
References, PMID: 11573085, 18443292, 12832489, 17848578, 14560035, 8944023
Next: step 2, step 4

(2) BAP1 binds BRCA1:BARD1 heterodimer
Equation: uch2(1-729) + BRCA1:BARD1 -> BRCA1:BARD1:BAP1
Takes place in: nucleoplasm
Where:
  BRCA1:BARD1:BAP1 = complex of uch2(1-729), BRCA1:BARD1
References, PMID: 19117993
Next: step 3

(3) BAP1 disrupts the BRCA1:BARD1 heterodimer
Equation: BRCA1:BARD1:BAP1 -> BRCA1 (DDB_G0293300) + BAP1:BARD1
Takes place in: nucleoplasm
Where:
  BAP1:BARD1 = complex of uch2(1-729), BARD1 (DDB_G0279589)
References, PMID: 19117993

(4) BRCA1:BARD1 heterodimer autoubiquitinates
Equation: BRCA1:BARD1 + 6 K6-Ub -> K6PolyUb-BRCA1:K6PolyUb-BARD1
Takes place in: nucleoplasm
Catalysed by: BRCA1:BARD1, ubiquitin-protein transferase activity (active unit: BRCA1 (DDB_G0293300)) (EC 6.3.2.19)
Negative regulators: BAP1:BARD1
Where:
  K6-Ub = any of Homologues of Ub-6-RPS27A(1-76), Homologues of Ub-82-UBB(77-152), Homologues of Ub-158-UBB(153-228), Ub-6-UBC(1-76) (ubqO)
  Homologues of Ub-6-RPS27A(1-76) = any of Ub-6-RPS27A(1-76) (ubqD), Ub-6-RPS27A(1-76) (ubqF), Ub-6-RPS27A(1-76) (ubqG), Ub-6-RPS27A(1-76) (ubqI), Ub-6-RPS27A(1-76) (ubqH), Ub-6-RPS27A(1-76) (ubqJ), Ub-6-RPS27A(1-76) (ubqB)
  Ub-6-RPS27A(1-76) (ubqD): with ubiquitinylated lysine at 6
  Ub-6-RPS27A(1-76) (ubqF): with ubiquitinylated lysine at 6
  Ub-6-RPS27A(1-76) (ubqG): with ubiquitinylated lysine at 6
  Ub-6-RPS27A(1-76) (ubqI): with ubiquitinylated lysine at 6
  Ub-6-RPS27A(1-76) (ubqH): with ubiquitinylated lysine at 6
  Ub-6-RPS27A(1-76) (ubqJ): with ubiquitinylated lysine at 6
  Ub-6-RPS27A(1-76) (ubqB): with ubiquitinylated lysine at 6
  Homologues of Ub-82-UBB(77-152) = any of Ub-82-UBB(77-152) (ubqD), Ub-82-UBB(77-152) (ubqF), Ub-82-UBB(77-152) (ubqG), Ub-82-UBB(77-152) (ubqI), Ub-82-UBB(77-152) (ubqH), Ub-82-UBB(77-152) (ubqJ), Ub-82-UBB(77-152) (ubqB)
  Ub-82-UBB(77-152) (ubqD): with ubiquitinylated lysine at 82
  Ub-82-UBB(77-152) (ubqF): with ubiquitinylated lysine at 82
  Ub-82-UBB(77-152) (ubqG): with ubiquitinylated lysine at 82
  Ub-82-UBB(77-152) (ubqI): with ubiquitinylated lysine at 82
  Ub-82-UBB(77-152) (ubqH): with ubiquitinylated lysine at 82
  Ub-82-UBB(77-152) (ubqJ): with ubiquitinylated lysine at 82
  Ub-82-UBB(77-152) (ubqB): with ubiquitinylated lysine at 82
  Homologues of Ub-158-UBB(153-228) = any of Ub-158-UBB(153-228) (ubqD), Ub-158-UBB(153-228) (ubqF), Ub-158-UBB(153-228) (ubqG), Ub-158-UBB(153-228) (ubqI), Ub-158-UBB(153-228) (ubqH), Ub-158-UBB(153-228) (ubqJ), Ub-158-UBB(153-228) (ubqB)
  Ub-158-UBB(153-228) (ubqD): with ubiquitinylated lysine at 158
  Ub-158-UBB(153-228) (ubqF): with ubiquitinylated lysine at 158
  Ub-158-UBB(153-228) (ubqG): with ubiquitinylated lysine at 158
  Ub-158-UBB(153-228) (ubqI): with ubiquitinylated lysine at 158
  Ub-158-UBB(153-228) (ubqH): with ubiquitinylated lysine at 158
  Ub-158-UBB(153-228) (ubqJ): with ubiquitinylated lysine at 158
  Ub-158-UBB(153-228) (ubqB): with ubiquitinylated lysine at 158
  Ub-6-UBC(1-76) (ubqO): with ubiquitinylated lysine at 6
  K6PolyUb-BRCA1:K6PolyUb-BARD1 = complex of K6PolyUb-BARD1 (DDB_G0279589), K6PolyUb-BRCA1 (DDB_G0293300)
  K6PolyUb-BARD1 (DDB_G0279589): with ubiquitinylated lysine
  K6PolyUb-BRCA1 (DDB_G0293300): with ubiquitinylated lysine
References, PMID: 21570976, 12485996, 22034435, 12431996, 11927591, 11278247, 11526114, 14638690, 19088202, 12890688, 17873885, 20103620, 20351172, 25131202, 8944023

(5) ATM phosphorylates NBN
Equation: ATP + DNA DSBs:MRN:p-S1981,Ac-K3016-ATM:KAT5 -> ADP + DNA DSB:p-MRN:p-S1981,Ac-K3016-ATM:KAT5
Takes place in: nucleoplasm
Catalysed by: DNA DSBs:MRN:p-S1981,Ac-K3016-ATM:KAT5, protein serine/threonine kinase activity (active unit: phospho-atr1) (EC 2.7.11.-)
Where:
  DNA DSBs:MRN:p-S1981,Ac-K3016-ATM:KAT5 = complex of KAT5 (DDB_G0279699), DNA DSBs:MRN, phospho-atr1
  DNA DSBs:MRN = complex of MRN, DNA double-strand break ends
  MRN = complex of Ghost homologue of NBN, RAD50, mre11
  phospho-atr1: with O-phospho-L-serine at 1981, N6-acetyl-L-lysine at 3016
  DNA DSB:p-MRN:p-S1981,Ac-K3016-ATM:KAT5 = complex of KAT5 (DDB_G0279699), DNA DSBs:p-MRN, phospho-atr1
  DNA DSBs:p-MRN = complex of p-MRN, DNA double-strand break ends
  p-MRN = complex of Ghost homologue of p-S343-NBN, RAD50, mre11
References, PMID: 10802669, 12773400, 10766245, 12861053, 15064416
Follows, from another pathway: MRN activates ATM (in Sensing of DNA Double Strand Breaks)
Next: step 6

(6) ATM recognizes H2AFX-Nucleosomes
Equation: p-Y142-H2AFX-Nucleosome + DNA DSB:p-MRN:p-S1981,Ac-K3016-ATM:KAT5 -> DNA DSBs:p-MRN:p-S-1981,Ac-K3016-ATM:KAT5:p-Y142-H2AFX-Nucleosome
Takes place in: nucleoplasm
Where:
  p-Y142-H2AFX-Nucleosome = complex of 2 Ghost homologue of HIST3H3, 2 Homologues of p-Y143-H2AFX, 2 Histone H2B, 2 H4b (H4a)
  Homologues of p-Y143-H2AFX = any of phospho-H2Av3 {O4'-phospho-L-tyrosine at 143}, phospho-H2Av2 {O4'-phospho-L-tyrosine at 143}, phospho-H2Av1 {O4'-phospho-L-tyrosine at 143}, phospho-H2AX {O4'-phospho-L-tyrosine at 143}
  Histone H2B = any of H2Bv3(2-126)
  DNA DSBs:p-MRN:p-S-1981,Ac-K3016-ATM:KAT5:p-Y142-H2AFX-Nucleosome = complex of p-Y142-H2AFX-Nucleosome, DNA DSB:p-MRN:p-S1981,Ac-K3016-ATM:KAT5
References, PMID: 10959836, 11934988, 12792649, 15279782, 11893489
Next: step 7

(7) ATM phosphorylates histone H2AFX on S139 at DNA DSBs
Equation: DNA DSBs:p-MRN:p-S-1981,Ac-K3016-ATM:KAT5:p-Y142-H2AFX-Nucleosome + ATP -> ADP + DNA DSBs:p-MRN:p-S1981,Ac-K3016-ATM:KAT5:p-S139,Y142-H2AFX-Nucleosome
Takes place in: nucleoplasm
Catalysed by: DNA DSBs:p-MRN:p-S-1981,Ac-K3016-ATM:KAT5:p-Y142-H2AFX-Nucleosome, protein serine/threonine kinase activity (active unit: phospho-atr1) (EC 2.7.11.-)
Where:
  DNA DSBs:p-MRN:p-S1981,Ac-K3016-ATM:KAT5:p-S139,Y142-H2AFX-Nucleosome = complex of p-S139,Y142-H2AFX-Nucleosome, DNA DSB:p-MRN:p-S1981,Ac-K3016-ATM:KAT5
  p-S139,Y142-H2AFX-Nucleosome = complex of 2 Ghost homologue of HIST3H3, 2 Histone H2B, 2 H4b (H4a), 2 Homologues of p-S140,Y143-H2AFX
  Homologues of p-S140,Y143-H2AFX = any of phospho-H2Av3 {O-phospho-L-serine at 140, O4'-phospho-L-tyrosine at 143}, phospho-H2Av2 {O-phospho-L-serine at 140, O4'-phospho-L-tyrosine at 143}, phospho-H2Av1 {O-phospho-L-serine at 140, O4'-phospho-L-tyrosine at 143}, phospho-H2AX {O-phospho-L-serine at 140, O4'-phospho-L-tyrosine at 143}
References, PMID: 10959836, 9488723, 11934988, 19234442, 11571274, 12792649, 12607005

(8) MDC1 associates with gamma-H2AFX at nuclear foci
Equation: DNA DSBs:p-MRN:p-S1981,Ac-K3016-ATM:KAT5:p-S139-H2AFX-Nucleosome + MDC1 -> DNA DSBs:p-MRN:p-S1981,Ac-K3016-ATM:KAT5:p-S139-H2AFX-Nucleosome:MDC1
Takes place in: nucleoplasm
Where:
  DNA DSBs:p-MRN:p-S1981,Ac-K3016-ATM:KAT5:p-S139-H2AFX-Nucleosome = complex of p-S139-H2AFX-Nucleosome, DNA DSB:p-MRN:p-S1981,Ac-K3016-ATM:KAT5
  p-S139-H2AFX-Nucleosome = complex of 2 Ghost homologue of HIST3H3, 2 Homologues of p-S140-H2AFX, 2 Histone H2B, 2 H4b (H4a)
  Homologues of p-S140-H2AFX = any of phospho-H2Av3 {O-phospho-L-serine at 140}, phospho-H2Av2 {O-phospho-L-serine at 140}, phospho-H2Av1 {O-phospho-L-serine at 140}, phospho-H2AX {O-phospho-L-serine at 140}
  MDC1 = complex of 2 MDC1 (DDB_G0272690)
  DNA DSBs:p-MRN:p-S1981,Ac-K3016-ATM:KAT5:p-S139-H2AFX-Nucleosome:MDC1 = complex of MDC1, DNA DSBs:p-MRN:p-S1981,Ac-K3016-ATM:KAT5:p-S139-H2AFX-Nucleosome
References, PMID: 16427009, 12607003, 12607005, 15201865, 16377563
Next: step 9

(9) ATM phosphorylates MDC1
Equation: 10 ATP + DNA DSBs:p-MRN:p-S1981,Ac-K3016-ATM:KAT5:p-S139-H2AFX-Nucleosome:MDC1 -> 10 ADP + DNA DSBs:p-MRN:p-S1981,Ac-K3016-ATM:KAT5:p-S139-H2AFX-Nucleosome:p-5T-MDC1
Takes place in: nucleoplasm
Catalysed by: DNA DSBs:p-MRN:p-S1981,Ac-K3016-ATM:KAT5:p-S139-H2AFX-Nucleosome:MDC1, protein serine/threonine kinase activity (active unit: phospho-atr1) (EC 2.7.11.-)
Where:
  DNA DSBs:p-MRN:p-S1981,Ac-K3016-ATM:KAT5:p-S139-H2AFX-Nucleosome:p-5T-MDC1 = complex of DNA DSBs:p-MRN:p-S1981,Ac-K3016-ATM:KAT5:p-S139-H2AFX-Nucleosome, p-5T-MDC1
  p-5T-MDC1 = complex of 2 p-5T-MDC1 (DDB_G0272690)
  p-5T-MDC1 (DDB_G0272690): with O-phospho-L-threonine at 4, O-phospho-L-threonine at 699, O-phospho-L-threonine at 719, O-phospho-L-threonine at 752, O-phospho-L-threonine at 765
References, PMID: 14519663, 22234877, 12607003, 18006705, 12607005

(10) p-T68-CHEK2 dimerizes
Equation: 2 p-T68-CHEK2 (fhkD) -> p-T68-CHEK2 dimer
Takes place in: nucleoplasm
Where:
  p-T68-CHEK2 (fhkD): with O-phospho-L-threonine at 68
  p-T68-CHEK2 dimer = complex of 2 p-T68-CHEK2 (fhkD)
References, PMID: 19782031
Next: step 11

(11) p-T68-CHEK2 autophosphorylates
Equation: p-T68-CHEK2 dimer + 3 ATP -> 3 ADP + 2 p-S,3T-CHEK2 (fhkD)
Takes place in: nucleoplasm
Catalysed by: p-T68-CHEK2 dimer, protein serine/threonine kinase activity (EC 2.7.11.-)
Where:
  p-S,3T-CHEK2 (fhkD): with O-phospho-L-threonine at 68, O-phospho-L-serine at 379, O-phospho-L-threonine at 383, O-phospho-L-threonine at 387
References, PMID: 19782031, 18644861, 11390408
Leads on, in another pathway, to: Phosphorylation of Cdc25C at Ser216 by CHEK2 (in Chk1/Chk2(Cds1) mediated inactivation of Cyclin B:Cdk1 complex); Phosphorylation of CDC25A by CHEK2 (in Ubiquitin-Mediated Degradation of Phosphorylated Cdc25A)

Members (23): DDB_G0272690, DDB_G0279589, DDB_G0279699, DDB_G0293300, H2AX, H2Av1, H2Av2, H2Av3, H2Bv3, H4a, atr1, fhkD, mre11, rad50, ubqB, ubqD, ubqF, ubqG, ubqH, ubqI, ubqJ, ubqO, uch2